Carbohydrate-active enzymes of one genome, by CAZy family (locus or protein name [GenBank protein]).
Glycoside Hydrolases (GH) in 56 proteins; GlycosylTransferases (GT) in 42 proteins; Carbohydrate Esterases (CE) in 6 proteins; Carbohydrate-Binding Modules (CBM) in 7 proteins

GH1 (2): NCTC9112_00986 (BglA) [VDY84613.1]; NCTC9112_01198 (AscB) [VDY84956.1]
GH2 (3): NCTC9112_00672 (EbgA) [VDY83944.1]; NCTC9112_04133 (LacZ) [VDY89644.1]; NCTC9112_02497 (UidA) [VDY87523.1]
GH3 (2): NCTC9112_01851 (BglX) [VDY86276.1]; NCTC9112_03199 (NagZ) [VDY88753.1]
GH4 (3): NCTC9112_00016 (AglB) [VDY82597.1]; NCTC9112_04952 (MelA) [VDY90973.1]; NCTC9112_02370 (CelF) [VDY87284.1]
GH8 (1): NCTC9112_00203 (YhjM) [VDY82996.1]
GH13 (5): NCTC9112_00151 (MalS) [VDY82902.1]; NCTC9112_02116 (AmyA) [VDY86769.1]; NCTC9112_04075 (Malz_1) (fragment) [VDY89586.1]; NCTC9112_04762 (TreC) [VDY90605.1]; NCTC9112_02915 (GtfA) [VDY88333.1]
GH23 (4): NCTC9112_01406 (MltF) [VDY85361.1]; NCTC9112_00916 (MltC) [VDY84409.1]; NCTC9112_03121 (EmtA) [VDY88676.1]; NCTC9112_04503 (SlT) [VDY90073.1]
GH23+CBM50+CBM50 (1): NCTC9112_04271 (MltD) [VDY89778.1]
GH24 (10): NCTC9112_02153 (LyS) [VDY86864.1]; NCTC9112_02040 (Ydfq_2) [VDY86609.1]; NCTC9112_01307 (Ydfq_1) [VDY85152.1]; NCTC9112_03901 [VDY89418.1]; NCTC9112_02828 [VDY88164.1]; NCTC9112_03385 (Ydfq_5) [VDY88934.1]; NCTC9112_02846 [VDY88197.1]; NCTC9112_02563 (Ydfq_3) [VDY87649.1]; NCTC9112_03013 (Ydfq_4) [VDY88532.1]; NCTC9112_04553 (Ydfq_6) [VDY90214.1]
GH25 (1): NCTC9112_01889 (YegX) [VDY86346.1]
GH31 (2): NCTC9112_00057 (Yici_1) [VDY82689.1]; NCTC9112_05229 (Yici_2) [VDY91479.1]
GH32 (1): NCTC9112_01610 (CscA) [VDY85788.1]
GH37 (2): NCTC9112_00215 (TreF) [VDY83020.1]; NCTC9112_03112 (TreA) [VDY88667.1]
GH43 (1): NCTC9112_04377 [VDY89875.1]
GH63 (1): NCTC9112_00667 (YgjK) [VDY83934.1]
GH65 (1): NCTC9112_02908 (KojP) [VDY88316.1]
GH73 (1): NCTC9112_03225 (FlgJ) [VDY88777.1]
GH77 (1): NCTC9112_00357 (MalQ) [VDY83348.1]
GH102 (1): NCTC9112_01096 (MltA) [VDY84821.1]
GH103 (1): NCTC9112_01214 (MltB) [VDY84979.1]
GH127 (1): NCTC9112_00146 (Ybl149) [VDY82889.1]
GH186 (2): NCTC9112_03258 (MdoG) [VDY88810.1]; NCTC9112_02678 (MdoD) [VDY87866.1]
GHnc (5): NCTC9112_01049 (fragment) [VDY84737.1]; NCTC9112_00899 [VDY84377.1]; NCTC9112_00828 [VDY84241.1]; NCTC9112_00152 (BaX) [VDY82905.1]; NCTC9112_03209 (YceG) [VDY88763.1]
GT2 (10): NCTC9112_01932 (WcaA) [VDY86422.1]; NCTC9112_01954 (KfoC) [VDY86465.1]; NCTC9112_01958 (SpsA) [VDY86473.1]; NCTC9112_00285 [VDY83203.1]; NCTC9112_00201 (BcsA) [VDY82992.1]; NCTC9112_01936 (WcaE) [VDY86430.1]; NCTC9112_01705 (YfbF) [VDY85992.1]; NCTC9112_00106 (Hyad_1) [VDY82796.1]; NCTC9112_03257 (ModH) [VDY88809.1]; NCTC9112_03305 (PgaC) [VDY88856.1]
GT4 (4): NCTC9112_00093 (RfaG) [VDY82768.1]; NCTC9112_01941 (WcaI) [VDY86440.1]; NCTC9112_01947 (WcaL) [VDY86453.1]; NCTC9112_01955 [VDY86467.1]
GT5 (1): NCTC9112_00340 (GlgA) [VDY83314.1]
GT8 (3): NCTC9112_00098 (Rfaj_3) [VDY82778.1]; NCTC9112_00095 (Rfaj_1) [VDY82772.1]; NCTC9112_00096 (Rfaj_2) [VDY82774.1]
GT9 (3): NCTC9112_00101 (RfaC) [VDY82786.1]; NCTC9112_00092 (WaaQ) [VDY82766.1]; NCTC9112_00102 (RfaF) [VDY82788.1]
GT19 (1): NCTC9112_04304 (LpxB) [VDY89804.1]
GT20 (2): NCTC9112_02201 (Otsa_1) (fragment) [VDY86956.1]; NCTC9112_02202 (Otsa_2) (fragment) [VDY86958.1]
GT25 (1): NCTC9112_00099 [VDY82782.1]
GT26 (1): NCTC9112_05324 (RffM) [VDY91693.1]
GT28 (1): NCTC9112_04397 (MurG) [VDY89894.1]
GT30 (1): NCTC9112_00090 (KdtA) [VDY82764.1]
GT35 (2): NCTC9112_00341 (GlgP) [VDY83316.1]; NCTC9112_00356 (MalP) [VDY83346.1]
GT51 (4): NCTC9112_01450 (Pbpc_2) (fragment) [VDY85479.1]; NCTC9112_00377 (MrcA) [VDY83388.1]; NCTC9112_00535 (MtgA) [VDY83685.1]; NCTC9112_04336 (MrcB) [VDY89835.1]
GT56 (1): NCTC9112_05326 (RffT) [VDY91695.1]
GT83 (1): NCTC9112_01702 (ArnT) [VDY85986.1]
GT119 (2): NCTC9112_03786 (MrdB) [VDY89308.1]; NCTC9112_04398 (FtsW) [VDY89895.1]
GT120 (1): NCTC9112_05325 (WecF) [VDY91694.1]
GT121 (1): NCTC9112_00100 (RfaL) [VDY82784.1]
GT124 (1): NCTC9112_01953 [VDY86463.1]
GTnc (1): NCTC9112_01934 (WcaC) [VDY86426.1]
CE4+GH153 (1): NCTC9112_03304 (PgaB) [VDY88855.1]
CE8 (1): NCTC9112_03650 (YbhC) [VDY89188.1]
CE9 (2): NCTC9112_00611 (AgaA) [VDY83825.1]; NCTC9112_03747 (NagA) [VDY89277.1]
CE11 (1): NCTC9112_04391 (LpxC) [VDY89888.1]
CEnc (1): NCTC9112_04648 (YjhS) [VDY90387.1]
CBM34+GH13 (1): NCTC9112_04076 (Malz_2) (fragment) [VDY89587.1]
CBM48+GH13 (2): NCTC9112_00337 (GlgB) [VDY83308.1]; NCTC9112_00338 (GlgX) [VDY83310.1]
CBM50 (3): NCTC9112_01172 (NlpD) [VDY84930.1]; NCTC9112_01250 (YgaU) [VDY85046.1]; NCTC9112_02241 (LytM) [VDY87034.1]

The entry described above is Escherichia coli NCTC9112.